Nucleotide Salvage Pathway in Ferrimonas kyonanensis DSM 18153
Subsystem of EMBL GEMs Ferrimonas kyonanensis DSM 18153, a genome-scale metabolic model of Ferrimonas kyonanensis DSM 18153. It holds 121 reactions and 77 genes.
The model file names no subsystems; reactions are grouped by the subsystem or pathway that their identifiers have in BiGG, VMH, KEGG or MetaCyc, so a group may be only a fragment of its pathway.

reaction | equation | compartment | EC | gene rule | PMID
ADK1: Adenylate kinase | AMP + ATP ⇌ 2 ADP | cytosol | 2.7.4.3 | WP_028113784.1 | -
ADK3: Adentylate kinase (GTP) | AMP + GTP ⇌ ADP + GDP | cytosol | 2.7.4.4 | WP_028113784.1 | -
ADNCYC: Adenylate cyclase | ATP → CAMP + Diphosphate | cytosol | 4.6.1.1 | WP_028111315.1 or WP_028111884.1 or WP_051252641.1 | -
PDE1: 3',5'-cyclic-nucleotide phosphodiesterase | CAMP + H2O → AMP + H+ | cytosol | 3.1.4.53 | WP_028111395.1 or WP_028111745.1 | -
ADPRDP: ADPribose diphosphatase | ADPribose + H2O → AMP + 2 H+ + Alpha-D-Ribose 5-phosphate | cytosol | 3.6.1.13 | WP_028111819.1 or WP_028112681.1 or WP_035416280.1 or WP_051252723.1 | -
AP4AS: Ap4A synthetase | 2 ATP + H+ → P1,P4-Bis(5'-adenosyl) tetraphosphate + Diphosphate | cytosol | 2.7.7 | WP_028114280.1 | -
AP4AH: Ap4A hydrolase | P1,P4-Bis(5'-adenosyl) tetraphosphate + H2O → 2 ADP + 2 H+ | cytosol | 3.6.1.41 | WP_028112852.1 | -
ATPHs: ATP amine hydrolysis (spontaneous) | ATP + H+ + H2O → ITP + Ammonium | cytosol | 3.5.4.18 | none (spontaneous) | -
ADK4: Adentylate kinase (ITP) | AMP + ITP ⇌ ADP + IDP | cytosol | - | WP_028113784.1 | -
NTP10: Nucleoside-triphosphatase (ITP) | H2O + ITP → H+ + IDP + Phosphate | cytosol | 3.6.1.5 | WP_028111623.1 or WP_051252286.1 | -
NTPP9: Nucleoside triphosphate pyrophosphorylase (itp) | H2O + ITP → H+ + IMP + Diphosphate | cytosol | 3.6.1.8 | WP_028114184.1 | -
NTD11: 5'-nucleotidase (IMP) | H2O + IMP → Inosine + Phosphate | cytosol | 3.1.3.5 | WP_028113849.1 or WP_051252832.1 | -
INSH: Inosine hydrolase | H2O + Inosine → Hypoxanthine + D-Ribose | cytosol | 3.2.2.8 | WP_028114348.1 | -
HXPRT: Hypoxanthine phosphoribosyltransferase (Hypoxanthine) | Hypoxanthine + 5-Phospho-alpha-D-ribose 1-diphosphate → IMP + Diphosphate | cytosol | 2.4.2.8 | WP_028114472.1 or WP_028114574.1 | -
PUNP5: Purine-nucleoside phosphorylase (Inosine) | Inosine + Phosphate ⇌ Hypoxanthine + Alpha-D-Ribose 1-phosphate | cytosol | 2.4.2.15 | WP_028113210.1 or WP_028113898.1 | -
PUNP6: Purine-nucleoside phosphorylase (Deoxyinosine) | Deoxyinosine + Phosphate ⇌ 2-Deoxy-D-ribose 1-phosphate + Hypoxanthine | cytosol | 2.4.2.4 | WP_028113210.1 or WP_028113898.1 | -
DURIPP: Deoxyuridine phosphorylase | Deoxyuridine + Phosphate ⇌ 2-Deoxy-D-ribose 1-phosphate + Uracil | cytosol | 2.4.2.4 | WP_028113898.1 or WP_035416044.1 | -
PUNP2: Purine-nucleoside phosphorylase (Deoxyadenosine) | Deoxyadenosine + Phosphate ⇌ 2-Deoxy-D-ribose 1-phosphate + Adenine | cytosol | 2.4.2.1 | WP_028113210.1 or WP_028113898.1 | -
PUNP4: Purine-nucleoside phosphorylase (Deoxyguanosine) | Deoxyguanosine + Phosphate ⇌ 2-Deoxy-D-ribose 1-phosphate + Guanine | cytosol | 2.4.2.4 | WP_028113210.1 or WP_028113898.1 | -
TMDPP: Thymidine phosphorylase | Phosphate + Thymidine ⇌ 2-Deoxy-D-ribose 1-phosphate + Thymine | cytosol | 2.4.2.4 | WP_035416044.1 | -
GUAPRT: Guanine phosphoribosyltransferase | Guanine + 5-Phospho-alpha-D-ribose 1-diphosphate → GMP + Diphosphate | cytosol | 2.4.2.8 | WP_028114472.1 or WP_028114574.1 | -
GK1: Guanylate kinase (GMP:ATP) | ATP + GMP ⇌ ADP + GDP | cytosol | 2.7.4.8 | WP_028112587.1 | -
NTD9: 5'-nucleotidase (GMP) | GMP + H2O → Guanosine + Phosphate | cytosol | 3.1.3.5 | WP_028113849.1 or WP_051252821.1 or WP_051252832.1 | -
GSNK: Guanosine kinase | ATP + Guanosine → ADP + GMP + H+ | cytosol | 2.7.1.73 | WP_028113782.1 | -
PUNP3: Purine-nucleoside phosphorylase (Guanosine) | Guanosine + Phosphate ⇌ Guanine + Alpha-D-Ribose 1-phosphate | cytosol | 2.4.2.15 | WP_028113210.1 or WP_028113898.1 | -
PUNP1: Purine-nucleoside phosphorylase (Adenosine) | Adenosine + Phosphate ⇌ Adenine + Alpha-D-Ribose 1-phosphate | cytosol | 2.4.2.1 | WP_028113210.1 or WP_028113898.1 | -
ADD: Adenine deaminase | Adenine + H+ + H2O → Hypoxanthine + Ammonium | cytosol | 3.5.4.2 | WP_028111686.1 | -
ADPT: Adenine phosphoribosyltransferase | Adenine + 5-Phospho-alpha-D-ribose 1-diphosphate → AMP + Diphosphate | cytosol | 2.4.2.8 | WP_028113791.1 | -
PUNP7: Purine-nucleoside phosphorylase (Xanthosine) | Phosphate + Xanthosine ⇌ Alpha-D-Ribose 1-phosphate + Xanthine | cytosol | 2.4.2.1 | WP_028113210.1 or WP_028113898.1 | -
PYNP2r: Pyrimidine-nucleoside phosphorylase (uracil) | Phosphate + Uridine ⇌ Alpha-D-Ribose 1-phosphate + Uracil | cytosol | 2.4.2.3 | WP_028112889.1 | -
UPPRT: Uracil phosphoribosyltransferase | 5-Phospho-alpha-D-ribose 1-diphosphate + Uracil → Diphosphate + UMP | cytosol | 2.4.2.9 | WP_028113752.1 | -
NTD2: 5'-nucleotidase (UMP) | H2O + UMP → Phosphate + Uridine | cytosol | 3.1.3.5 | WP_028111957.1 or WP_028112561.1 or WP_028113849.1 or WP_051252821.1 or WP_051252832.1 | -
URIK2: Uridine kinase (GTP:Uridine) | GTP + Uridine → GDP + H+ + UMP | cytosol | 2.7.1.48 | WP_028112749.1 | -
UMPK: UMP kinase | ATP + UMP ⇌ ADP + UDP | cytosol | 2.7.4.4 | WP_028112073.1 or WP_028112738.1 | -
XPPT: Xanthine phosphoribosyltransferase | 5-Phospho-alpha-D-ribose 1-diphosphate + Xanthine → Diphosphate + Xanthosine 5'-phosphate | cytosol | 2.4.2.8 | WP_028114574.1 | -
NTD10: 5'-nucleotidase (XMP) | H2O + Xanthosine 5'-phosphate → Phosphate + Xanthosine | cytosol | 3.1.3.5 | WP_028113849.1 or WP_051252821.1 or WP_051252832.1 | -
XTSNH: Xanthosine hydrolase | H2O + Xanthosine → D-Ribose + Xanthine | cytosol | 3.2.2.1 | WP_028114348.1 | -
INSK: Insosine kinase | ATP + Inosine → ADP + H+ + IMP | cytosol | 2.7.1.73 | WP_028113782.1 | -
CSND: Cytosine deaminase | Cytosine + H+ + H2O → Ammonium + Uracil | cytosol | 3.5.4.1 | WP_051252463.1 | -
CYTK1: Cytidylate kinase (CMP) | ATP + CMP ⇌ ADP + CDP | cytosol | 2.7.4.25 | WP_028112738.1 | -
NDPK3: Nucleoside-diphosphate kinase (ATP:CDP) | ATP + CDP ⇌ ADP + CTP | cytosol | 2.7.4.6 | WP_028113784.1 or WP_028114556.1 | -
NTP5: Nucleoside-triphosphatase (CTP) | CTP + H2O → CDP + H+ + Phosphate | cytosol | 3.6.1.5 | WP_028111623.1 | -
RNDR3: Ribonucleoside-diphosphate reductase (CDP) | CDP + Reduced thioredoxin → DCDP + H2O + Oxidized thioredoxin | cytosol | 1.17.4.1 | WP_028111378.1 or WP_028113785.1 or (WP_028112730.1 and WP_028112731.1) or (WP_028111378.1 and WP_028112730.1 and WP_028112731.1) or (WP_028112730.1 and WP_028112731.1 and WP_028113785.1) | -
CYTK2: Cytidylate kinase (dCMP) | ATP + DCMP ⇌ ADP + DCDP | cytosol | 2.7.4.25 | WP_028112738.1 | -
NDPK7: Nucleoside-diphosphate kinase (ATP:dCDP) | ATP + DCDP ⇌ ADP + DCTP | cytosol | 2.7.4.6 | WP_028113784.1 or WP_028114556.1 | -
DCTPD: DCTP deaminase | DCTP + H+ + H2O → DUTP + Ammonium | cytosol | 3.5.4.13 | WP_028112750.1 | -
DUTPDP: DUTP diphosphatase | DUTP + H2O → DUMP + H+ + Diphosphate | cytosol | 3.6.1.23 | WP_028112606.1 | -
NTD1: 5'-nucleotidase (dUMP) | DUMP + H2O → Deoxyuridine + Phosphate | cytosol | 3.1.3.89 | WP_028112561.1 or WP_028113849.1 or WP_028114012.1 or WP_051252821.1 or WP_051252832.1 | -
DURIK1: Deoxyuridine kinase (ATP:Deoxyuridine) | ATP + Deoxyuridine → ADP + DUMP + H+ | cytosol | 2.7.1.21 | WP_028112045.1 | -
TMDS: Thymidylate synthase | DUMP + 5,10-Methylenetetrahydrofolate → 7,8-Dihydrofolate + DTMP | cytosol | 2.1.1.45 | WP_028114005.1 or WP_028114894.1 | -
DTMPK: DTMP kinase | ATP + DTMP ⇌ ADP + DTDP | cytosol | 2.7.4.9 | WP_028112752.1 | -
NDPK4: Nucleoside-diphosphate kinase (ATP:dTDP) | ATP + DTDP ⇌ ADP + DTTP | cytosol | 2.7.4.6 | WP_028113784.1 or WP_028114556.1 | -
NTPP7: Nucleoside triphosphate pyrophosphorylase (dttp) | DTTP + H2O → DTMP + H+ + Diphosphate | cytosol | 3.6.1.19 | WP_035416092.1 | -
NTD5: 5'-nucleotidase (dTMP) | DTMP + H2O → Phosphate + Thymidine | cytosol | 3.1.3.89 | WP_028112561.1 or WP_028113849.1 or WP_028114012.1 or WP_051252821.1 or WP_051252832.1 | -
TMDK1: Thymidine kinase (ATP:thymidine) | ATP + Thymidine → ADP + DTMP + H+ | cytosol | 2.7.1.21 | WP_028112045.1 | -
URIDK2r: Uridylate kinase (dUMP) | ATP + DUMP ⇌ ADP + DUDP | cytosol | 2.7.4.9 | WP_028112073.1 | -
NDPK6: Nucleoside-diphosphate kinase (ATP:dUDP) | ATP + DUDP ⇌ ADP + DUTP | cytosol | 2.7.4.6 | WP_028113784.1 or WP_028114556.1 | -
NTPP3: Nucleoside triphosphate pyrophosphorylase (dctp) | DCTP + H2O → DCMP + H+ + Diphosphate | cytosol | 3.6.1.65 | WP_028114224.1 or WP_035416092.1 | -
NTD3: 5'-nucleotidase (dCMP) | DCMP + H2O → Deoxycytidine + Phosphate | cytosol | 3.1.3.89 | WP_028113849.1 or WP_028114012.1 or WP_051252821.1 or WP_051252832.1 | -
DCYTD: Deoxycytidine deaminase | Deoxycytidine + H+ + H2O → Deoxyuridine + Ammonium | cytosol | 3.5.4.5 | WP_028113691.1 | -
NTPP4: Nucleoside triphosphate pyrophosphorylase (ctp) | CTP + H2O → CMP + H+ + Diphosphate | cytosol | 3.6.1.8 | WP_028114224.1 or WP_035416092.1 | -
RNTR3: Ribonucleoside triphosphate reductase  CTP | CTP + Reduced thioredoxin → DCTP + H2O + Oxidized thioredoxin | cytosol | 1.17.4.2 | WP_035415732.1 | -
RNTR3c: Ribonucleoside-triphosphate reductase (CTP) (flavodoxin) | CTP + Flavodoxin (reduced) - obsolete → DCTP + H2O + Flavodoxin (oxidized) - obsolete | cytosol | - | (WP_028112352.1 and WP_035415732.1) or (WP_028112352.1 and WP_028112708.1 and WP_028114278.1 and WP_035415732.1) | -
RNTR3c2: Ribonucleoside-triphosphate reductase (CTP) (flavodoxin) | CTP + 2 Flavodoxin reduced + 2 H+ → DCTP + 2 Flavodoxin semi oxidized + H2O | cytosol | - | (WP_028112352.1 and WP_035415732.1) or (WP_028112352.1 and WP_028112708.1 and WP_028114278.1 and WP_035415732.1) | -
DGUNC: Diguanylate cyclase | 2 GTP → 2 Diphosphate + Cyclic diguanosine monophosphate | cytosol | - | WP_028111167.1 or WP_028111515.1 or WP_028111977.1 or WP_028114347.1 or WP_028114420.1 or WP_028114484.1 or WP_028114698.1 or WP_035416340.1 or WP_051252262.1 or WP_051252655.1 or WP_051252743.1 or WP_051252753.1 or WP_084144337.1 or WP_084144381.1 | -
GTPHs: GTP amine hydrolysis (spontaneous) | GTP + H+ + H2O → Ammonium + XTP | cytosol | - | none (spontaneous) | -
NTPP11: Nucleoside triphosphate pyrophosphorylase (xtp) | H2O + XTP → H+ + Diphosphate + Xanthosine 5'-phosphate | cytosol | 3.6.1.66 | WP_028114184.1 | -
GUACYC: Guanylate cyclase | GTP → 3',5'-Cyclic GMP + Diphosphate | cytosol | 4.6.1.2 | WP_051252641.1 | -
PDE4: 3',5'-cyclic-nucleotide phosphodiesterase | 3',5'-Cyclic GMP + H2O → GMP + H+ | cytosol | 3.1.4.35 | WP_028111395.1 | -
LDGUNPD: Linear diguanylate phosphodiesterase | H2O + 5-Phosphoguanylyl(3->5)guanosine → 2 GMP + H+ | cytosol | - | - | -
NDPK1: Nucleoside-diphosphate kinase (ATP:GDP) | ATP + GDP ⇌ ADP + GTP | cytosol | 2.7.4.6 | WP_028113784.1 or WP_028114556.1 | -
NDPK2: Nucleoside-diphosphate kinase (ATP:UDP) | ATP + UDP ⇌ ADP + UTP | cytosol | 2.7.4.6 | WP_028113784.1 or WP_028114556.1 | -
NTPP8: Nucleoside triphosphate pyrophosphorylase (utp) | H2O + UTP → H+ + Diphosphate + UMP | cytosol | 3.6.1.8 | WP_035416092.1 | -
RNTR4: Ribonucleoside triphosphate reductase  UTP | Reduced thioredoxin + UTP → DUTP + H2O + Oxidized thioredoxin | cytosol | 1.17.4.2 | WP_035415732.1 | -
RNTR4c: Ribonucleoside-triphosphate reductase (UTP) (flavodoxin) | UTP + Flavodoxin (reduced) - obsolete → DUTP + H2O + Flavodoxin (oxidized) - obsolete | cytosol | - | (WP_028112352.1 and WP_035415732.1) or (WP_028112352.1 and WP_028112708.1 and WP_028114278.1 and WP_035415732.1) | -
RNTR4c2: Ribonucleoside-triphosphate reductase (UTP) (flavodoxin) | 2 Flavodoxin reduced + 2 H+ + UTP → DUTP + 2 Flavodoxin semi oxidized + H2O | cytosol | - | (WP_028112352.1 and WP_035415732.1) or (WP_028112352.1 and WP_028112708.1 and WP_028114278.1 and WP_035415732.1) | -
NNATr: Nicotinate-nucleotide adenylyltransferase | ATP + H+ + Nicotinate D-ribonucleotide ⇌ Deamino-NAD+ + Diphosphate | cytosol | 2.7.7.18 | WP_028114127.1 | -
NTD10pp: 5'-nucleotidase (XMP) | H2O + Xanthosine 5'-phosphate → Phosphate + Xanthosine | periplasm | 3.1.3.5 | WP_051252832.1 | -
NTD11pp: 5'-nucleotidase (IMP) | H2O + IMP → Inosine + Phosphate | periplasm | 3.1.3.5 | WP_051252832.1 | -
NTD12pp: 5'-nucleotidase (dIMP) (periplasm) | DIMP + H2O → Deoxyinosine + Phosphate | periplasm | - | WP_051252832.1 | -
NTD1pp: 5'-nucleotidase (dUMP) | DUMP + H2O → Deoxyuridine + Phosphate | periplasm | 3.1.3.89 | WP_051252832.1 | -
NTD2pp: 5'-nucleotidase (UMP) | H2O + UMP → Phosphate + Uridine | periplasm | 3.1.3.5 | WP_051252832.1 | -
NTD3pp: 5'-nucleotidase (dCMP) | DCMP + H2O → Deoxycytidine + Phosphate | periplasm | 3.1.3.89 | WP_051252832.1 | -
NTD4: 5'-nucleotidase (CMP) | CMP + H2O → Cytidine + Phosphate | cytosol | 3.1.3.91 | WP_028111957.1 or WP_028113849.1 or WP_051252821.1 or WP_051252832.1 | -
CYTD: Cytidine deaminase | Cytidine + H+ + H2O → Ammonium + Uridine | cytosol | 3.5.4.5 | WP_028113691.1 | -
CYTDK2: Cytidine kinase (GTP) | Cytidine + GTP → CMP + GDP + H+ | cytosol | 2.7.1.48 | WP_028112749.1 | -
NTD4pp: 5'-nucleotidase (CMP) | CMP + H2O → Cytidine + Phosphate | periplasm | 3.1.3.91 | WP_051252832.1 | -
NTD5pp: 5'-nucleotidase (dTMP) | DTMP + H2O → Phosphate + Thymidine | periplasm | 3.1.3.89 | WP_051252832.1 | -
NTD6pp: 5'-nucleotidase (dAMP) | DAMP + H2O → Deoxyadenosine + Phosphate | periplasm | 3.1.3.89 | WP_051252832.1 | -
NTD7: 5'-nucleotidase (AMP) | AMP + H2O → Adenosine + Phosphate | cytosol | 3.1.3.5 | WP_028113849.1 or WP_051252821.1 or WP_051252832.1 | -
ADA: Adenosine deaminase | Adenosine + H+ + H2O → Inosine + Ammonium | cytosol | 3.5.4.4 | WP_028111278.1 or WP_028111759.1 or WP_028112596.1 | -
ADNK1: Adenosine kinase | Adenosine + ATP → ADP + AMP + H+ | cytosol | 2.7.1.74 | WP_028112499.1 or WP_028113784.1 | -
NTD7pp: 5'-nucleotidase (AMP) | AMP + H2O → Adenosine + Phosphate | periplasm | 3.1.3.5 | WP_051252832.1 | -
NTD8pp: 5'-nucleotidase (dGMP) | DGMP + H2O → Deoxyguanosine + Phosphate | periplasm | 3.1.3.89 | WP_051252832.1 | -
NTD9pp: 5'-nucleotidase (GMP) | GMP + H2O → Guanosine + Phosphate | periplasm | 3.1.3.5 | WP_051252832.1 | -
NTP3: Nucleoside-triphosphatase (GTP) | GTP + H2O → GDP + H+ + Phosphate | cytosol | 3.6.5.6 | WP_028111623.1 | -
NTPP2: Nucleoside triphosphate pyrophosphorylase (gtp) | GTP + H2O → GMP + H+ + Diphosphate | cytosol | 3.6.1.8 | WP_035416092.1 or WP_051252723.1 or WP_084144278.1 | -
NTPP6: Nucleoside triphosphate pyrophosphorylase (atp) | ATP + H2O → AMP + H+ + Diphosphate | cytosol | 3.6.1.8 | WP_035416092.1 | -
NTPTP2: Nucleoside triphosphate tripolyhydrolase | GTP + H2O → Guanosine + Inorganic triphosphate | cytosol | - | WP_035415565.1 | -
RNDR1: Ribonucleoside-diphosphate reductase (ADP) | ADP + Reduced thioredoxin → DADP + H2O + Oxidized thioredoxin | cytosol | 1.17.4.1 | WP_028111378.1 or WP_028113785.1 or (WP_028112730.1 and WP_028112731.1) or (WP_028111378.1 and WP_028112730.1 and WP_028112731.1) or (WP_028112730.1 and WP_028112731.1 and WP_028113785.1) | -
DADK: Deoxyadenylate kinase | ATP + DAMP ⇌ ADP + DADP | cytosol | 2.7.4.3 | WP_028113784.1 or WP_028114433.1 | -
NDPK8: Nucleoside-diphosphate kinase (ATP:dADP) | ATP + DADP ⇌ ADP + DATP | cytosol | 2.7.4.6 | WP_028113784.1 or WP_028114556.1 | -
DATPHs: DATP amine hydrolysis (spontaneous) | DATP + H+ + H2O → DITP + Ammonium | cytosol | - | none (spontaneous) | -
NTPP10: Nucleoside triphosphate pyrophosphorylase (ditp) | DITP + H2O → DIMP + H+ + Diphosphate | cytosol | 3.6.1.66 | WP_028114184.1 | -
NTD12: 5'-nucleotidase (dIMP) | DIMP + H2O → Deoxyinosine + Phosphate | cytosol | - | WP_028113849.1 or WP_028114012.1 | -
NTPP5: Nucleoside triphosphate pyrophosphorylase (datp) | DATP + H2O → DAMP + H+ + Diphosphate | cytosol | 3.6.1.19 | WP_035416092.1 | -
NTD6: 5'-nucleotidase (dAMP) | DAMP + H2O → Deoxyadenosine + Phosphate | cytosol | 3.1.3.89 | WP_028113849.1 or WP_028114012.1 or WP_051252821.1 or WP_051252832.1 | -
DADA: Deoxyadenosine deaminase | Deoxyadenosine + H+ + H2O → Deoxyinosine + Ammonium | cytosol | 3.5.4.4 | WP_028111278.1 or WP_028111759.1 or WP_028112596.1 | -
RNDR2: Ribonucleoside-diphosphate reductase (GDP) | GDP + Reduced thioredoxin → DGDP + H2O + Oxidized thioredoxin | cytosol | 1.17.4.1 | WP_028111378.1 or WP_028113785.1 or (WP_028112730.1 and WP_028112731.1) or (WP_028111378.1 and WP_028112730.1 and WP_028112731.1) or (WP_028112730.1 and WP_028112731.1 and WP_028113785.1) | -
DGK1: Deoxyguanylate kinase (dGMP:ATP) | ATP + DGMP ⇌ ADP + DGDP | cytosol | 2.7.4.8 | WP_028112587.1 | -
NDPK5: Nucleoside-diphosphate kinase (ATP:dGDP) | ATP + DGDP ⇌ ADP + DGTP | cytosol | 2.7.4.6 | WP_028113784.1 or WP_028114556.1 | -
NTPP1: Nucleoside triphosphate pyrophosphorylase (dgtp) | DGTP + H2O → DGMP + H+ + Diphosphate | cytosol | 3.6.1.19 | WP_035416092.1 or WP_051252723.1 or WP_084144278.1 | -
NTD8: 5'-nucleotidase (dGMP) | DGMP + H2O → Deoxyguanosine + Phosphate | cytosol | 3.1.3.89 | WP_028113849.1 or WP_028114012.1 or WP_051252821.1 or WP_051252832.1 | -
NTPTP1: Nucleoside triphosphate tripolyhydrolase | DGTP + H2O → Deoxyguanosine + Inorganic triphosphate | cytosol | 3.1.5.1 | WP_035415565.1 | -
RNDR4: Ribonucleoside-diphosphate reductase (UDP) | Reduced thioredoxin + UDP → DUDP + H2O + Oxidized thioredoxin | cytosol | 1.17.4.1 | WP_028111378.1 or WP_028113785.1 or (WP_028112730.1 and WP_028112731.1) or (WP_028111378.1 and WP_028112730.1 and WP_028112731.1) or (WP_028112730.1 and WP_028112731.1 and WP_028113785.1) | -
RNTR1: Ribonucleoside triphosphate reductase  ATP | ATP + Reduced thioredoxin → DATP + H2O + Oxidized thioredoxin | cytosol | 1.17.4.2 | WP_035415732.1 | -
RNTR1c: Ribonucleoside-triphosphate reductase (ATP) (flavodoxin) | ATP + Flavodoxin (reduced) - obsolete → DATP + H2O + Flavodoxin (oxidized) - obsolete | cytosol | - | (WP_028112352.1 and WP_035415732.1) or (WP_028112352.1 and WP_028112708.1 and WP_028114278.1 and WP_035415732.1) | -
RNTR1c2: Ribonucleoside-triphosphate reductase (ATP) (flavodoxin) | ATP + 2 Flavodoxin reduced + 2 H+ → DATP + 2 Flavodoxin semi oxidized + H2O | cytosol | - | (WP_028112352.1 and WP_035415732.1) or (WP_028112352.1 and WP_028112708.1 and WP_028114278.1 and WP_035415732.1) | -
RNTR2: Ribonucleoside triphosphate reductase  GTP | GTP + Reduced thioredoxin → DGTP + H2O + Oxidized thioredoxin | cytosol | 1.17.4.2 | WP_035415732.1 | -
RNTR2c: Ribonucleoside-triphosphate reductase (GTP) (flavodoxin) | GTP + Flavodoxin (reduced) - obsolete → DGTP + H2O + Flavodoxin (oxidized) - obsolete | cytosol | - | (WP_028112352.1 and WP_035415732.1) or (WP_028112352.1 and WP_028112708.1 and WP_028114278.1 and WP_035415732.1) | -
RNTR2c2: Ribonucleoside-triphosphate reductase (GTP) (flavodoxin) | 2 Flavodoxin reduced + GTP + 2 H+ → DGTP + 2 Flavodoxin semi oxidized + H2O | cytosol | - | (WP_028112352.1 and WP_035415732.1) or (WP_028112352.1 and WP_028112708.1 and WP_028114278.1 and WP_035415732.1) | -